Biosynthesis of DPA-derived SPMs

Organism: Dictyostelium discoideum
Source: Reactome R-DDI-9018683; GO: long-chain fatty acid biosynthetic process (GO:0042759)

Inferred computationally, by protein orthology, from the curated human pathway; names of forms and residue numbers follow that pathway's proteins.

References, PMID: 20708099, 28602942, 28408222, 25139562, 12391014, 19679107

Parent pathway: Biosynthesis of specialized proresolving mediators (SPMs)
Sub-pathways:
- Biosynthesis of DPAn-3 SPMs
- Biosynthesis of DPAn-6 SPMs

Participating genes (sub-pathways included) (2): DDB_G0275577, lipA